Chorismate biosynthesis in Christiangramia echinicola

Class: Metabolic intermediate biosynthesis. Proteins placed by automatic annotation (unreviewed entries).

Sub-pathway: chorismate from D-erythrose 4-phosphate and phosphoenolpyruvate
Step 3 of 7: 3-dehydroquinate dehydratase (EC 4.2.1.10). Genes: aroQ (SAMN04488552_2727, A0A1H1R2J1)
  3-dehydroquinate = 3-dehydroshikimate + H2O [RHEA:21096]
Step 5 of 7: shikimate kinase (EC 2.7.1.71). Genes: aroK (SAMN04488552_2223, A0A1H1PSS8)
  shikimate + ATP = 3-phosphoshikimate + ADP + H(+) [RHEA:13121]
Step 6 of 7: 3-phosphoshikimate 1-carboxyvinyltransferase (EC 2.5.1.19). Genes: aroA (SAMN04488552_0808, A0A1H1LHS3)
  3-phosphoshikimate + phosphoenolpyruvate = 5-O-(1-carboxyvinyl)-3-phosphoshikimate + phosphate [RHEA:21256]
Step 7 of 7: chorismate synthase (EC 4.2.3.5). Genes: aroC (SAMN04488552_3001, A0A1H1RS38)
  5-O-(1-carboxyvinyl)-3-phosphoshikimate = chorismate + phosphate [RHEA:21020]
